Klebsiella variicola 2022CK-00502

Carbohydrate-active enzymes of this genome, by CAZy family (locus or protein name [GenBank protein]).
Taxonomy ID: 244366
Lineage: cellular organisms; Bacteria; Pseudomonadati; Pseudomonadota; Gammaproteobacteria; Enterobacterales; Enterobacteriaceae; Klebsiella; Klebsiella pneumoniae complex
Glycoside Hydrolases (GH) in 69 proteins; GlycosylTransferases (GT) in 39 proteins; Polysaccharide Lyases (PL) in 1 proteins; Carbohydrate Esterases (CE) in 5 proteins; Carbohydrate-Binding Modules (CBM) in 10 proteins

GH1
  OEE46_04780 [WBD61613.1]
  OEE46_07105 [WBD62040.1]
  OEE46_18755 [WBD59278.1]
  OEE46_13115 [WBD63112.1]
  OEE46_12150 [WBD62939.1]
  OEE46_05790 [WBD61806.1]
  OEE46_05705 [WBD61789.1]
  OEE46_03880 (BglA) [WBD61448.1]
  OEE46_08455 (AscB) [WBD62290.1]
GH2
  OEE46_14235 [WBD58442.1]
  OEE46_27345 (LacZ) [WBD63667.1]
GH3
  OEE46_08495 (BglX) [WBD62298.1]
  OEE46_17125 (NagZ) [WBD58978.1]
GH4
  OEE46_24970 [WBD60388.1]
  OEE46_00470 [WBD60810.1]
  OEE46_16025 [WBD58770.1]
  OEE46_13775 [WBD58355.1]
  OEE46_00075 [WBD60745.1]
GH5+CBM35
  OEE46_05700 [WBD61788.1]
GH8
  OEE46_01235 (BcsZ) [WBD60951.1]
  OEE46_01195 [WBD60943.1]
GH13
  OEE46_12795 [WBD63055.1]
  OEE46_00945 [WBD60897.1]
  OEE46_24250 (TreC) [WBD60257.1]
  OEE46_09535 (AmyA) [WBD62484.1]
GH18
  OEE46_16200 [WBD58804.1]
GH19
  OEE46_06190 [WBD61875.1]
GH23
  OEE46_06800 (MltF) [WBD61981.1]
  OEE46_03620 (MltC) [WBD63214.1]
  OEE46_10170 (EmtA) [WBD62594.1]
  OEE46_23205 (SltY) [WBD60073.1]
  OEE46_18400 [WBD59210.1]
  OEE46_25270 [WBD60442.1]
GH23+CBM50+CBM50
  OEE46_22020 (MltD) [WBD59858.1]
GH24
  OEE46_18505 [WBD59231.1]
  OEE46_16845 [WBD58924.1]
  OEE46_06375 [WBD61909.1]
GH31
  OEE46_00460 (YicI) [WBD60808.1]
  OEE46_18730 [WBD59274.1]
GH32
  OEE46_04720 [WBD63224.1]
  OEE46_20485 [WBD59578.1]
GH33
  OEE46_14120 [WBD58421.1]
GH36
  OEE46_26465 [WBD60648.1]
GH37
  OEE46_10190 [WBD62598.1]
  OEE46_01295 [WBD60962.1]
GH39
  OEE46_08815 [WBD62355.1]
GH42
  OEE46_20940 [WBD59661.1]
  OEE46_24445 [WBD60295.1]
GH43
  OEE46_22600 [WBD59958.1]
GH43+CBM91
  OEE46_23950 [WBD60205.1]
  OEE46_03070 [WBD61300.1]
GH53
  OEE46_20945 [WBD59662.1]
GH77
  OEE46_01730 (MalQ) [WBD61045.1]
GH78
  OEE46_12540 [WBD63011.1]
GH102
  OEE46_05210 (MltA) [WBD61693.1]
GH103
  OEE46_05870 (MltB) [WBD61822.1]
GH105
  OEE46_09700 [WBD62509.1]
GH186
  OEE46_17330 (MdoG) [WBD59015.1]
  OEE46_12240 [WBD62955.1]
GHnc
  OEE46_27980 [WBD63554.1]
  OEE46_04160 [WBD61499.1]
  OEE46_00950 [WBD60898.1]
  OEE46_15695 [WBD58708.1]
  OEE46_29110 [WBD63773.1]
  OEE46_17170 (YceG) [WBD58986.1]
GT2
  OEE46_08915 [WBD62375.1]
  OEE46_00700 [WBD60851.1]
  OEE46_01175 (BcsA) [WBD60939.1]
  OEE46_24920 (PgaC) [WBD60379.1]
  OEE46_01420 (ArnC) [WBD60985.1]
  OEE46_00710 [WBD60853.1]
  OEE46_08810 [WBD62354.1]
  OEE46_08910 [WBD62374.1]
  OEE46_08795 [WBD62351.1]
  OEE46_17325 (MdoH) [WBD59014.1]
  OEE46_00775 [WBD63474.1]
  OEE46_01225 (BcsA) [WBD60949.1]
GT4
  OEE46_00715 [WBD60854.1]
  OEE46_00720 [WBD60855.1]
  OEE46_08800 (fragment) [WBD62352.1]
GT5
  OEE46_01675 (GlgA) [WBD61034.1]
GT9
  OEE46_00725 (RfaQ) [WBD60856.1]
  OEE46_16485 [WBD63353.1]
  OEE46_00750 (RfaC) [WBD60861.1]
  OEE46_00755 (RfaF) [WBD60862.1]
  OEE46_00735 [WBD60858.1]
GT19
  OEE46_22175 (LpxB) [WBD59881.1]
GT20
  OEE46_09685 (OtsA) [WBD62506.1]
GT26
  OEE46_26015 (RffM) [WBD60568.1]
GT28
  OEE46_22700 (MurG) [WBD59977.1]
GT30
  OEE46_00705 (WaaA) [WBD60852.1]
GT35
  OEE46_01680 (GlgP) [WBD61035.1]
  OEE46_01725 (MalP) [WBD61044.1]
  OEE46_17700 [WBD59077.1]
GT51
  OEE46_01825 (MrcA) [WBD61064.1]
  OEE46_02605 (MtgA) [WBD61213.1]
  OEE46_06950 (PbpC) [WBD62010.1]
  OEE46_22330 (MrcB) [WBD59911.1]
GT56
  OEE46_26025 [WBD60570.1]
GT73
  OEE46_00745 [WBD60860.1]
GT83
  OEE46_01435 (ArnT) [WBD60988.1]
GT119
  OEE46_19685 (MrdB) [WBD59431.1]
  OEE46_22705 (FtsW) [WBD59978.1]
GT120
  OEE46_26020 (WzyE) [WBD60569.1]
PL22
  OEE46_04690 [WBD61599.1]
CE4
  OEE46_13040 (PuuE) [WBD63099.1]
CE4+GH153
  OEE46_24915 (PgaB) [WBD60378.1]
CE8
  OEE46_19055 [WBD59336.1]
CE9
  OEE46_19525 (NagA) [WBD59409.1]
CE11
  OEE46_22670 (LpxC) [WBD59971.1]
CBM34+GH13
  OEE46_21390 (MalZ) [WBD59748.1]
CBM48+GH13
  OEE46_01665 (GlgX) [WBD61032.1]
  OEE46_01660 (GlgB) [WBD61031.1]
CBM50
  OEE46_09790 (MepM) [WBD62526.1]
  OEE46_03955 (ActS) [WBD61462.1]
  OEE46_05525 (NlpD) [WBD61753.1]